Organism: Vanilla planifolia
Source: MapMan bin assignment (PLAZA 5.0)

Genes assigned to this bin (4):
HPP92_006172, HPP92_024713, HPP92_006188, HPP92_020274

MapMan bin: Cell wall organisation > pectin > modification and degradation > polygalacturonase activities > non-catalytic polygalacturonase regulator
Identifier: 21.3.5.1.4
Parent bin: Cell wall organisation > pectin > modification and degradation > polygalacturonase activities
